Organism: Davidia involucrata
Source: MapMan bin assignment (PLAZA 5.0)

Genes assigned to this bin (12):
Dinv07948, Dinv11509, Dinv16540, Dinv16680, Dinv16682, Dinv27075, Dinv27424, Dinv33780, Dinv33782, Dinv33783, Dinv34123, Dinv34125

MapMan bin: Solute transport > carrier-mediated transport > IT superfamily > phosphate transporter (PHO)
Identifier: 24.2.7.4
Parent bin: Solute transport > carrier-mediated transport > IT superfamily
